Organism: Asbolus verrucosus. Proteins placed by automatic annotation (unreviewed entries).

Member. Genes: BDFB_010357 (A0A482VR71)
  sphinganine + octadecanoyl-CoA = N-(octadecanoyl)-sphinganine + CoA + H(+) [RHEA:36547]
Member. Genes: BDFB_000188 (A0A482W2C8)
  N-(9Z-octadecenoyl)-sphing-4-enine + UDP-alpha-D-xylose = beta-D-xylosyl-(1<->1')-N-(9Z-octadecenoyl)-sphing-4-enine + UDP + H(+) [RHEA:70247]
  UDP-alpha-D-xylose + an N-acylsphing-4-enine = a beta-D-xylosyl-(1<->1')-N-acylsphing-4-enine + UDP + H(+) [RHEA:70243]

Pathway: sphingolipid metabolism (lipid metabolism) in Asbolus verrucosus.
